Photosynthesis > photorespiration > glycine decarboxylase complex > aminomethyltransferase component T-protein
Calamus simplicifolius, MapMan bin assignment (PLAZA 5.0)

Identifier: 1.3.4.2
Parent bin: Photosynthesis > photorespiration > glycine decarboxylase complex

Genes assigned to this bin (1):
- CALSI_Maker00038138
